TRNA-queuosine biosynthesis in Succiniclasticum ruminis DSM 9236

Class: tRNA modification. Proteins placed by automatic annotation (unreviewed entries).

Member: preQ1 synthase (EC 1.7.1.13). Genes: queF (SAMN05216245_1043, A0A1I1ZJA6)
  7-aminomethyl-7-carbaguanine + 2 NADP(+) = 7-cyano-7-carbaguanine + 2 NADPH + 3 H(+) [RHEA:13409]
Member: tRNA-guanosine(34) preQ1 transglycosylase (EC 2.4.2.29). Genes: tgt (SAMN05216245_10358, A0A1I1YXC2)
  7-aminomethyl-7-carbaguanine + guanosine(34) in tRNA = 7-aminomethyl-7-carbaguanosine(34) in tRNA + guanine [RHEA:24104]
Member: S-adenosylmethionine:tRNA ribosyltransferase-isomerase (EC 2.4.99.17). Genes: queA (SAMN05216245_10357, A0A1I1YX89)
  7-aminomethyl-7-carbaguanosine(34) in tRNA + S-adenosyl-L-methionine = epoxyqueuosine(34) in tRNA + adenine + L-methionine + 2 H(+) [RHEA:32155]
Member: epoxyqueuosine reductase (EC 1.17.99.6). Genes: queH (SAMN05216245_10355, A0A1I1YX46)
  epoxyqueuosine(34) in tRNA + AH2 = queuosine(34) in tRNA + A + H2O [RHEA:32159]
